(R)-pantothenate biosynthesis in Agromyces bracchium

Class: Cofactor biosynthesis. Proteins placed by automatic annotation (unreviewed entries).

Sub-pathway: (R)-pantoate from 3-methyl-2-oxobutanoate
Step 1 of 2: 3-methyl-2-oxobutanoate hydroxymethyltransferase (EC 2.1.2.11). Genes: panB (GJ743_07465, A0A6I3MA23)
  (6R)-5,10-methylene-5,6,7,8-tetrahydrofolate + 3-methyl-2-oxobutanoate + H2O = 2-dehydropantoate + (6S)-5,6,7,8-tetrahydrofolate [RHEA:11824]
Step 2 of 2: 2-dehydropantoate 2-reductase (EC 1.1.1.169). Genes: GJ743_10090 (A0A6I3M7J7), GJ743_14455 (A0A6I3M9B6)
  (R)-pantoate + NADP(+) = 2-dehydropantoate + NADPH + H(+) [RHEA:16233]

Sub-pathway: (R)-pantothenate from (R)-pantoate and beta-alanine
Step 1 of 1: pantoate--beta-alanine ligase (AMP-forming) (EC 6.3.2.1). Genes: panC (GJ743_08310, A0A6I3M115)
  (R)-pantoate + beta-alanine + ATP = (R)-pantothenate + AMP + diphosphate + H(+) [RHEA:10912]
